IMP biosynthesis via de novo pathway in Thermoproteus tenax Kra 1

Class: Purine metabolism. Proteins placed by automatic annotation (unreviewed entries).

Sub-pathway: 5-amino-1-(5-phospho-D-ribosyl)imidazole from N(2)-formyl-N(1)-(5-phospho-D-ribosyl)glycinamide
Step 1 of 2: phosphoribosylformylglycinamidine synthase (EC 6.3.5.3). Genes: purL (TTX_1971, G4RLZ0)
  N(2)-formyl-N(1)-(5-phospho-beta-D-ribosyl)glycinamide + L-glutamine + ATP + H2O = 2-formamido-N(1)-(5-O-phospho-beta-D-ribosyl)acetamidine + L-glutamate + ADP + phosphate + H(+) [RHEA:17129]
Step 1 of 2: phosphoribosylformylglycinamidine synthase (EC 6.3.5.3); glutaminase (EC 3.5.1.2). Genes: purQ (TTX_1962, G4RLY1)
  N(2)-formyl-N(1)-(5-phospho-beta-D-ribosyl)glycinamide + L-glutamine + ATP + H2O = 2-formamido-N(1)-(5-O-phospho-beta-D-ribosyl)acetamidine + L-glutamate + ADP + phosphate + H(+) [RHEA:17129]
  L-glutamine + H2O = L-glutamate + NH4(+) [RHEA:15889]

Sub-pathway: 5-amino-1-(5-phospho-D-ribosyl)imidazole-4-carboxylate from 5-amino-1-(5-phospho-D-ribosyl)imidazole (N5-CAIR route)
Step 1 of 2: 5-(carboxyamino)imidazole ribonucleotide synthase (EC 6.3.4.18). Genes: purK (TTX_1969, G4RLY8)
  5-amino-1-(5-phospho-beta-D-ribosyl)imidazole + hydrogencarbonate + ATP = 5-carboxyamino-1-(5-phospho-D-ribosyl)imidazole + ADP + phosphate + 2 H(+) [RHEA:19317]
Step 2 of 2: 5-(carboxyamino)imidazole ribonucleotide mutase (EC 5.4.99.18). Genes: purE (TTX_1970, G4RLY9)
  5-carboxyamino-1-(5-phospho-D-ribosyl)imidazole + H(+) = 5-amino-1-(5-phospho-D-ribosyl)imidazole-4-carboxylate [RHEA:13193]

Sub-pathway: 5-amino-1-(5-phospho-D-ribosyl)imidazole-4-carboxamide from 5-amino-1-(5-phospho-D-ribosyl)imidazole-4-carboxylate
Step 1 of 2: phosphoribosylaminoimidazolesuccinocarboxamide synthase (EC 6.3.2.6). Genes: purC (TTX_1965, G4RLY4)
  5-amino-1-(5-phospho-D-ribosyl)imidazole-4-carboxylate + L-aspartate + ATP = (2S)-2-[5-amino-1-(5-phospho-beta-D-ribosyl)imidazole-4-carboxamido]succinate + ADP + phosphate + 2 H(+) [RHEA:22628]
Step 2 of 2: adenylosuccinate lyase (EC 4.3.2.2). Genes: purB (TTX_0264, G4RMZ6)
  (2S)-2-[5-amino-1-(5-phospho-beta-D-ribosyl)imidazole-4-carboxamido]succinate = 5-amino-1-(5-phospho-beta-D-ribosyl)imidazole-4-carboxamide + fumarate [RHEA:23920]
  N(6)-(1,2-dicarboxyethyl)-AMP = fumarate + AMP [RHEA:16853]

Sub-pathway: N(1)-(5-phospho-D-ribosyl)glycinamide from 5-phospho-alpha-D-ribose 1-diphosphate
Step 1 of 2: amidophosphoribosyltransferase (EC 2.4.2.14). Genes: purF (TTX_1960, G4RLX9)
  5-phospho-beta-D-ribosylamine + L-glutamate + diphosphate = 5-phospho-alpha-D-ribose 1-diphosphate + L-glutamine + H2O [RHEA:14905]

Not placed at a step:
Other members. Genes: purD (TTX_1964, G4RLY3), purM (TTX_1966, G4RLY5)
